Asparagine biosynthesis III

Organism: Pisum sativum
Source: Plant Reactome R-PSA-1119354; GO: L-asparagine biosynthetic process (GO:0070981)

Inferred computationally, by protein orthology, from the curated rice pathway; names of forms and residue numbers follow that pathway's proteins.

Parent pathway: Amino acid biosynthesis

Steps (the source gives no order):

Step 1. Formation of L-Asn catalyzed by asparagine synthase
Reaction: L-Gln + L-Asp + ATP + H2O -> PPi + L-Glu + L-Asn + AMP
Compartment: cytosol
Catalyst: Psat5g090040, asparagine synthase (glutamine-hydrolyzing) activity (EC 6.3.5.4)
Where:
  L-Gln = L-glutamine zwitterion
  L-Asp = L-aspartate(1-)
  L-Glu = L-glutamate(1-)
  L-Asn = L-asparagine zwitterion
Follows, from another pathway: Aspartate aminotransferase (in Aspartate biosynthesis I)

Step 2. Aspartate--ammonia ligase
Reaction: L-Asp + NH3 + ATP -> PPi + L-Asn + AMP
Compartment: cytosol
Catalyst: Psat5g090040, aspartate-ammonia ligase activity (EC 6.3.1.1)

Members (1): Psat5g090040